Carbohydrate-active enzymes of one genome, by CAZy family (locus or protein name [GenBank protein]).
Glycoside Hydrolases (GH) in 14 proteins; GlycosylTransferases (GT) in 72 proteins; Carbohydrate Esterases (CE) in 1 proteins; Carbohydrate-Binding Modules (CBM) in 4 proteins

GH3
  DGMP_07330 [BCL60040.1]
GH23
  DGMP_35820 [BCL62889.1]
  DGMP_20530 [BCL61360.1]
  DGMP_14070 [BCL60714.1]
GH23+CBM50
  DGMP_05630 [BCL59870.1]
GH23+CBM50+CBM50+CBM50
  DGMP_19070 [BCL61214.1]
GH77
  DGMP_16200 [BCL60927.1]
GH102
  DGMP_24910 (fragment) [BCL61798.1]
GH103
  DGMP_33740 (fragment) [BCL62681.1]
  DGMP_24900 (Sltb1) [BCL61797.1]
  DGMP_33730 (fragment) [BCL62680.1]
GH171
  DGMP_12260 (fragment) [BCL60533.1]
GT1
  DGMP_03300 [BCL59637.1]
  DGMP_03330 [BCL59640.1]
  DGMP_31820 [BCL62489.1]
GT2
  DGMP_16360 (DmT) [BCL60943.1]
  DGMP_11370 [BCL60444.1]
  DGMP_23960 (ArnC) [BCL61703.1]
  DGMP_01130 [BCL59420.1]
  DGMP_07770 [BCL60084.1]
  DGMP_11390 [BCL60446.1]
  DGMP_18870 [BCL61194.1]
  DGMP_16350 [BCL60942.1]
  DGMP_17030 (YkcC) [BCL61010.1]
  DGMP_16340 [BCL60941.1]
  DGMP_02240 [BCL59531.1]
  DGMP_13810 [BCL60688.1]
  DGMP_15400 (fragment) [BCL60847.1]
  DGMP_33830 [BCL62690.1]
  DGMP_16330 (PslC) [BCL60940.1]
  DGMP_23690 [BCL61676.1]
  DGMP_01320 (fragment) [BCL59439.1]
  DGMP_31870 [BCL62494.1]
  DGMP_27020 [BCL62009.1]
  DGMP_18900 [BCL61197.1]
  DGMP_13430 [BCL60650.1]
  DGMP_11350 [BCL60442.1]
  DGMP_18860 (fragment) [BCL61193.1]
GT4
  DGMP_11440 (Bme7) [BCL60451.1]
  DGMP_39440 [BCL63251.1]
  DGMP_15890 (fragment) [BCL60896.1]
  DGMP_07530 (fragment) [BCL60060.1]
  DGMP_27040 [BCL62011.1]
  DGMP_27050 [BCL62012.1]
  DGMP_33150 [BCL62622.1]
  DGMP_16280 [BCL60935.1]
  DGMP_01300 [BCL59437.1]
  DGMP_11430 (fragment) [BCL60450.1]
  DGMP_13460 (fragment) [BCL60653.1]
  DGMP_07500 (fragment) [BCL60057.1]
  DGMP_01280 [BCL59435.1]
  DGMP_11420 (fragment) [BCL60449.1]
  DGMP_01200 [BCL59427.1]
  DGMP_07510 (fragment) [BCL60058.1]
  DGMP_20310 (fragment) [BCL61338.1]
  DGMP_07470 [BCL60054.1]
  DGMP_08130 [BCL60120.1]
  DGMP_15900 (fragment) [BCL60897.1]
  DGMP_13450 [BCL60652.1]
  DGMP_08140 [BCL60121.1]
  DGMP_31830 [BCL62490.1]
  DGMP_03320 (RedB) [BCL59639.1]
  DGMP_11410 (fragment) [BCL60448.1]
  DGMP_25540 [BCL61861.1]
  DGMP_20320 (fragment) [BCL61339.1]
GT5
  DGMP_00720 (Glga2) [BCL59379.1]
GT19
  DGMP_15050 (fragment) [BCL60812.1]
  DGMP_15040 (fragment) [BCL60811.1]
GT26
  DGMP_07540 [BCL60061.1]
GT28
  DGMP_07040 (MurG) [BCL60011.1]
GT30
  DGMP_32950 [BCL62602.1]
  DGMP_09510 (KdtA) [BCL60258.1]
GT35
  DGMP_24060 (GlgP) [BCL61713.1]
GT41+GT41
  DGMP_12550 (fragment) [BCL60562.1]
  DGMP_12560 (fragment) [BCL60563.1]
GT41+GT41+GT41
  DGMP_12570 (fragment) [BCL60564.1]
GT51
  DGMP_19060 [BCL61213.1]
  DGMP_19440 (fragment) [BCL61251.1]
GT83
  DGMP_31890 [BCL62496.1]
  DGMP_23990 (ArnT) [BCL61706.1]
GT119
  DGMP_03700 (RodA) [BCL59677.1]
GT121
  DGMP_32940 [BCL62601.1]
  DGMP_08250 [BCL60132.1]
GTnc
  DGMP_33840 [BCL62691.1]
CE11
  DGMP_15140 (LpxC) [BCL60821.1]
CBM48+GH13
  DGMP_02710 (GlgX) [BCL59578.1]
  DGMP_15870 (GlgB) (fragment) [BCL60894.1]

Together, these records describe Desulfomarina profundi KT2.